One subsystem of Path2Models BMID000000141556, a genome-scale metabolic model of Bradyrhizobium sp. S23321: 7 reactions and 6 genes.
The model assigns no subsystems; reactions are grouped by the KEGG pathway of their KEGG reaction, so a group may be only a fragment of its pathway. Arrows are two-way because the pipeline did not curate directions.

1. Digalactosyl-diacylglycerol galactohydrolase, EC 3.2.1.22
   3-[alpha-D-galactosyl-(1->6)-beta-D-galactosyl]-1,2-diacyl-sn-glycerol + H2O <-> D-galactopyranose + 1,2-diacyl-3-beta-D-galactosyl-sn-glycerol  (intracellular)
   Genes: S23_25990
   KEGG R04470

2. acyl-CoA:1-acyl-sn-glycerol-3-phosphate 2-O-acyltransferase, EC 2.3.1.51
   a 1,2-diacylglycerol-3-phosphate + CoA <-> 1-acyl-sn-glycerol 3-phosphate + acyl-CoA  (intracellular)
   Genes: S23_64000
   KEGG R02241

3. acyl-CoA:sn-glycerol-3-phosphate 1-O-acyltransferase, EC 2.3.1.15
   CoA + 1-acyl-sn-glycerol 3-phosphate <-> acyl-CoA + sn-glycerol 3-phosphate(2-)  (intracellular)
   Genes: S23_31170 or S23_31890
   KEGG R00851

4. ATP:glycerol 3-phosphotransferase, EC 2.7.1.30
   H(+) + sn-glycerol 3-phosphate(2-) + ADP <-> ATP + alditol  (intracellular)
   Genes: S23_09730
   KEGG R00847

5. sn-glycerol-3-phosphate phosphohydrolase, EC 3.1.3.21
   H2O + sn-glycerol 3-phosphate(2-) <-> alditol + phosphate  (intracellular)
   Genes: S23_09730
   KEGG R00841

6. ATP:1,2-diacylglycerol 3-phosphotransferase, EC 2.7.1.107
   H(+) + a 1,2-diacylglycerol-3-phosphate + ADP <-> ATP + 1,2-diacyl-sn-glycerol  (intracellular)
   Genes: S23_44620
   KEGG R02240

7. 1,2-diacyl-sn-glycerol 3-phosphate phosphohydrolase, EC 3.1.3.4, 3.1.3.81
   1,2-diacyl-sn-glycerol + phosphate <-> a 1,2-diacylglycerol-3-phosphate + H2O  (intracellular)
   Genes: S23_44620
   KEGG R02239

Genes: S23_64000, S23_31170, S23_31890, S23_09730, S23_25990, S23_44620

Subsystem: Glycerolipid metabolism